RNA biosynthesis > DNA-dependent RNA polymerase (Pol) complexes > Pol I-V shared regulatory components > subunit 12
Triticum dicoccoides, MapMan bin assignment (PLAZA 5.0)

Identifier: 15.1.6.10
Parent bin: RNA biosynthesis > DNA-dependent RNA polymerase (Pol) complexes > Pol I-V shared regulatory components

Genes assigned to this bin (2):
- TRIDC1AG035370
- TRIDC1BG040840
